Regulon: BGIOSGA011963 targets (part 7 of 8)
Species: Oryza sativa Indica Group
Database: PlantRegMap
Method: promoter scan with the factor's binding motif, no further support

Genes with the motif in their promoter, continued:
BGIOSGA029306, BGIOSGA029308, BGIOSGA029310, BGIOSGA029311, BGIOSGA029319, BGIOSGA029322, BGIOSGA029324, BGIOSGA029336, BGIOSGA029340, BGIOSGA029341, BGIOSGA029342, BGIOSGA029344, BGIOSGA029345, BGIOSGA029346, BGIOSGA029347, BGIOSGA029348, BGIOSGA029350, BGIOSGA029351, BGIOSGA029353, BGIOSGA029354, BGIOSGA029355, BGIOSGA029356, BGIOSGA029359, BGIOSGA029361, BGIOSGA029362,
BGIOSGA029367, BGIOSGA029370, BGIOSGA029371, BGIOSGA029373, BGIOSGA029374, BGIOSGA029377, BGIOSGA029379, BGIOSGA029381, BGIOSGA029383, BGIOSGA029384, BGIOSGA029385, BGIOSGA029389, BGIOSGA029390, BGIOSGA029392, BGIOSGA029395, BGIOSGA029396, BGIOSGA029397, BGIOSGA029398, BGIOSGA029400, BGIOSGA029401, BGIOSGA029402, BGIOSGA029403, BGIOSGA029405, BGIOSGA029407, BGIOSGA029410,
BGIOSGA029411, BGIOSGA029414, BGIOSGA029419, BGIOSGA029420, BGIOSGA029424, BGIOSGA029426, BGIOSGA029427, BGIOSGA029434, BGIOSGA029436, BGIOSGA029439, BGIOSGA029440, BGIOSGA029442, BGIOSGA029443, BGIOSGA029444, BGIOSGA029450, BGIOSGA029453, BGIOSGA029454, BGIOSGA029459, BGIOSGA029461, BGIOSGA029463, BGIOSGA029466, BGIOSGA029470, BGIOSGA029472, BGIOSGA029473, BGIOSGA029474,
BGIOSGA029475, BGIOSGA029476, BGIOSGA029478, BGIOSGA029479, BGIOSGA029480, BGIOSGA029484, BGIOSGA029487, BGIOSGA029490, BGIOSGA029491, BGIOSGA029492, BGIOSGA029493, BGIOSGA029494, BGIOSGA029495, BGIOSGA029496, BGIOSGA029497, BGIOSGA029499, BGIOSGA029500, BGIOSGA029504, BGIOSGA029505, BGIOSGA029507, BGIOSGA029513, BGIOSGA029514, BGIOSGA029515, BGIOSGA029517, BGIOSGA029518,
BGIOSGA029519, BGIOSGA029520, BGIOSGA029521, BGIOSGA029527, BGIOSGA029528, BGIOSGA029530, BGIOSGA029532, BGIOSGA029534, BGIOSGA029535, BGIOSGA029536, BGIOSGA029537, BGIOSGA029538, BGIOSGA029539, BGIOSGA029541, BGIOSGA029542, BGIOSGA029548, BGIOSGA029551, BGIOSGA029553, BGIOSGA029554, BGIOSGA029555, BGIOSGA029559, BGIOSGA029562, BGIOSGA029564, BGIOSGA029565, BGIOSGA029567,
BGIOSGA029573, BGIOSGA029575, BGIOSGA029576, BGIOSGA029577, BGIOSGA029581, BGIOSGA029582, BGIOSGA029583, BGIOSGA029584, BGIOSGA029587, BGIOSGA029588, BGIOSGA029591, BGIOSGA029592, BGIOSGA029597, BGIOSGA029598, BGIOSGA029605, BGIOSGA029607, BGIOSGA029608, BGIOSGA029610, BGIOSGA029613, BGIOSGA029615, BGIOSGA029618, BGIOSGA029619, BGIOSGA029622, BGIOSGA029623, BGIOSGA029624,
BGIOSGA029627, BGIOSGA029628, BGIOSGA029631, BGIOSGA029640, BGIOSGA029644, BGIOSGA029657, BGIOSGA029658, BGIOSGA029659, BGIOSGA029665, BGIOSGA029666, BGIOSGA029672, BGIOSGA029673, BGIOSGA029674, BGIOSGA029676, BGIOSGA029678, BGIOSGA029680, BGIOSGA029681, BGIOSGA029685, BGIOSGA029691, BGIOSGA029693, BGIOSGA029694, BGIOSGA029695, BGIOSGA029696, BGIOSGA029699, BGIOSGA029703,
BGIOSGA029707, BGIOSGA029708, BGIOSGA029710, BGIOSGA029713, BGIOSGA029714, BGIOSGA029715, BGIOSGA029720, BGIOSGA029726, BGIOSGA029727, BGIOSGA029733, BGIOSGA029734, BGIOSGA029742, BGIOSGA029743, BGIOSGA029744, BGIOSGA029745, BGIOSGA029748, BGIOSGA029749, BGIOSGA029753, BGIOSGA029755, BGIOSGA029757, BGIOSGA029759, BGIOSGA029761, BGIOSGA029765, BGIOSGA029766, BGIOSGA029767,
BGIOSGA029768, BGIOSGA029769, BGIOSGA029770, BGIOSGA029773, BGIOSGA029774, BGIOSGA029775, BGIOSGA029777, BGIOSGA029778, BGIOSGA029780, BGIOSGA029787, BGIOSGA029792, BGIOSGA029797, BGIOSGA029803, BGIOSGA029805, BGIOSGA029806, BGIOSGA029811, BGIOSGA029813, BGIOSGA029816, BGIOSGA029819, BGIOSGA029821, BGIOSGA029822, BGIOSGA029824, BGIOSGA029827, BGIOSGA029830, BGIOSGA029831,
BGIOSGA029840, BGIOSGA029842, BGIOSGA029845, BGIOSGA029852, BGIOSGA029853, BGIOSGA029854, BGIOSGA029855, BGIOSGA029858, BGIOSGA029864, BGIOSGA029865, BGIOSGA029867, BGIOSGA029869, BGIOSGA029871, BGIOSGA029872, BGIOSGA029874, BGIOSGA029877, BGIOSGA029878, BGIOSGA029881, BGIOSGA029883, BGIOSGA029884, BGIOSGA029902, BGIOSGA029904, BGIOSGA029906, BGIOSGA029919, BGIOSGA029922,
BGIOSGA029930, BGIOSGA029934, BGIOSGA029938, BGIOSGA029939, BGIOSGA029940, BGIOSGA029942, BGIOSGA029943, BGIOSGA029952, BGIOSGA029954, BGIOSGA029957, BGIOSGA029961, BGIOSGA029973, BGIOSGA029975, BGIOSGA029977, BGIOSGA029981, BGIOSGA029983, BGIOSGA029984, BGIOSGA029990, BGIOSGA029994, BGIOSGA029995, BGIOSGA029999, BGIOSGA030000, BGIOSGA030001, BGIOSGA030005, BGIOSGA030007,
BGIOSGA030011, BGIOSGA030012, BGIOSGA030014, BGIOSGA030020, BGIOSGA030024, BGIOSGA030025, BGIOSGA030028, BGIOSGA030036, BGIOSGA030037, BGIOSGA030040, BGIOSGA030041, BGIOSGA030042, BGIOSGA030047, BGIOSGA030050, BGIOSGA030055, BGIOSGA030056, BGIOSGA030064, BGIOSGA030067, BGIOSGA030071, BGIOSGA030072, BGIOSGA030074, BGIOSGA030077, BGIOSGA030083, BGIOSGA030086, BGIOSGA030089,
BGIOSGA030096, BGIOSGA030097, BGIOSGA030100, BGIOSGA030106, BGIOSGA030111, BGIOSGA030119, BGIOSGA030120, BGIOSGA030121, BGIOSGA030125, BGIOSGA030126, BGIOSGA030129, BGIOSGA030131, BGIOSGA030132, BGIOSGA030133, BGIOSGA030134, BGIOSGA030139, BGIOSGA030144, BGIOSGA030145, BGIOSGA030149, BGIOSGA030159, BGIOSGA030163, BGIOSGA030167, BGIOSGA030169, BGIOSGA030172, BGIOSGA030173,
BGIOSGA030174, BGIOSGA030182, BGIOSGA030185, BGIOSGA030188, BGIOSGA030192, BGIOSGA030194, BGIOSGA030200, BGIOSGA030205, BGIOSGA030210, BGIOSGA030213, BGIOSGA030216, BGIOSGA030221, BGIOSGA030222, BGIOSGA030223, BGIOSGA030226, BGIOSGA030234, BGIOSGA030235, BGIOSGA030238, BGIOSGA030240, BGIOSGA030244, BGIOSGA030248, BGIOSGA030249, BGIOSGA030250, BGIOSGA030251, BGIOSGA030255,
BGIOSGA030256, BGIOSGA030257, BGIOSGA030258, BGIOSGA030259, BGIOSGA030261, BGIOSGA030263, BGIOSGA030267, BGIOSGA030274, BGIOSGA030280, BGIOSGA030281, BGIOSGA030288, BGIOSGA030289, BGIOSGA030291, BGIOSGA030293, BGIOSGA030297, BGIOSGA030302, BGIOSGA030304, BGIOSGA030308, BGIOSGA030315, BGIOSGA030317, BGIOSGA030321, BGIOSGA030328, BGIOSGA030330, BGIOSGA030331, BGIOSGA030335,
BGIOSGA030347, BGIOSGA030354, BGIOSGA030356, BGIOSGA030357, BGIOSGA030358, BGIOSGA030359, BGIOSGA030365, BGIOSGA030366, BGIOSGA030368, BGIOSGA030370, BGIOSGA030378, BGIOSGA030379, BGIOSGA030381, BGIOSGA030383, BGIOSGA030385, BGIOSGA030386, BGIOSGA030390, BGIOSGA030391, BGIOSGA030392, BGIOSGA030395, BGIOSGA030399, BGIOSGA030401, BGIOSGA030402, BGIOSGA030403, BGIOSGA030407,
BGIOSGA030411, BGIOSGA030414, BGIOSGA030416, BGIOSGA030417, BGIOSGA030424, BGIOSGA030429, BGIOSGA030431, BGIOSGA030434, BGIOSGA030435, BGIOSGA030436, BGIOSGA030438, BGIOSGA030441, BGIOSGA030445, BGIOSGA030448, BGIOSGA030453, BGIOSGA030455, BGIOSGA030458, BGIOSGA030461, BGIOSGA030465, BGIOSGA030466, BGIOSGA030467, BGIOSGA030468, BGIOSGA030469, BGIOSGA030470, BGIOSGA030472,
BGIOSGA030476, BGIOSGA030484, BGIOSGA030489, BGIOSGA030495, BGIOSGA030496, BGIOSGA030506, BGIOSGA030508, BGIOSGA030513, BGIOSGA030514, BGIOSGA030515, BGIOSGA030517, BGIOSGA030518, BGIOSGA030520, BGIOSGA030523, BGIOSGA030525, BGIOSGA030528, BGIOSGA030532, BGIOSGA030534, BGIOSGA030541, BGIOSGA030542, BGIOSGA030543, BGIOSGA030544, BGIOSGA030545, BGIOSGA030546, BGIOSGA030547,
BGIOSGA030550, BGIOSGA030552, BGIOSGA030553, BGIOSGA030554, BGIOSGA030559, BGIOSGA030561, BGIOSGA030568, BGIOSGA030587, BGIOSGA030588, BGIOSGA030589, BGIOSGA030590, BGIOSGA030593, BGIOSGA030594, BGIOSGA030596, BGIOSGA030598, BGIOSGA030600, BGIOSGA030602, BGIOSGA030603, BGIOSGA030605, BGIOSGA030609, BGIOSGA030610, BGIOSGA030614, BGIOSGA030615, BGIOSGA030617, BGIOSGA030618,
BGIOSGA030621, BGIOSGA030624, BGIOSGA030626, BGIOSGA030627, BGIOSGA030628, BGIOSGA030630, BGIOSGA030631, BGIOSGA030632, BGIOSGA030634, BGIOSGA030636, BGIOSGA030638, BGIOSGA030640, BGIOSGA030641, BGIOSGA030642, BGIOSGA030643, BGIOSGA030644, BGIOSGA030645, BGIOSGA030646, BGIOSGA030647, BGIOSGA030649, BGIOSGA030652, BGIOSGA030654, BGIOSGA030655, BGIOSGA030659, BGIOSGA030660,
BGIOSGA030664, BGIOSGA030667, BGIOSGA030668, BGIOSGA030669, BGIOSGA030670, BGIOSGA030674, BGIOSGA030675, BGIOSGA030677, BGIOSGA030679, BGIOSGA030681, BGIOSGA030684, BGIOSGA030685, BGIOSGA030689, BGIOSGA030690, BGIOSGA030692, BGIOSGA030697, BGIOSGA030701, BGIOSGA030704, BGIOSGA030706, BGIOSGA030707, BGIOSGA030715, BGIOSGA030716, BGIOSGA030717, BGIOSGA030718, BGIOSGA030719,
BGIOSGA030720, BGIOSGA030721, BGIOSGA030722, BGIOSGA030728, BGIOSGA030733, BGIOSGA030736, BGIOSGA030738, BGIOSGA030739, BGIOSGA030742, BGIOSGA030744, BGIOSGA030745, BGIOSGA030747, BGIOSGA030749, BGIOSGA030750, BGIOSGA030751, BGIOSGA030754, BGIOSGA030758, BGIOSGA030759, BGIOSGA030764, BGIOSGA030767, BGIOSGA030768, BGIOSGA030770, BGIOSGA030772, BGIOSGA030776, BGIOSGA030779,
BGIOSGA030780, BGIOSGA030782, BGIOSGA030783, BGIOSGA030784, BGIOSGA030785, BGIOSGA030790, BGIOSGA030792, BGIOSGA030794, BGIOSGA030795, BGIOSGA030796, BGIOSGA030797, BGIOSGA030800, BGIOSGA030801, BGIOSGA030802, BGIOSGA030803, BGIOSGA030804, BGIOSGA030809, BGIOSGA030810, BGIOSGA030811, BGIOSGA030816, BGIOSGA030817, BGIOSGA030822, BGIOSGA030823, BGIOSGA030827, BGIOSGA030830,
BGIOSGA030831, BGIOSGA030833, BGIOSGA030835, BGIOSGA030837, BGIOSGA030838, BGIOSGA030839, BGIOSGA030843, BGIOSGA030844, BGIOSGA030847, BGIOSGA030848, BGIOSGA030851, BGIOSGA030852, BGIOSGA030853, BGIOSGA030854, BGIOSGA030857, BGIOSGA030862, BGIOSGA030863, BGIOSGA030864, BGIOSGA030865, BGIOSGA030867, BGIOSGA030869, BGIOSGA030871, BGIOSGA030872, BGIOSGA030877, BGIOSGA030878,
BGIOSGA030880, BGIOSGA030881, BGIOSGA030882, BGIOSGA030883, BGIOSGA030884, BGIOSGA030890, BGIOSGA030893, BGIOSGA030894, BGIOSGA030895, BGIOSGA030899, BGIOSGA030901, BGIOSGA030907, BGIOSGA030909, BGIOSGA030921, BGIOSGA030924, BGIOSGA030925, BGIOSGA030929, BGIOSGA030932, BGIOSGA030934, BGIOSGA030935, BGIOSGA030941, BGIOSGA030944, BGIOSGA030950, BGIOSGA030955, BGIOSGA030956,
BGIOSGA030958, BGIOSGA030959, BGIOSGA030961, BGIOSGA030963, BGIOSGA030965, BGIOSGA030969, BGIOSGA030970, BGIOSGA030971, BGIOSGA030972, BGIOSGA030973, BGIOSGA030975, BGIOSGA030976, BGIOSGA030977, BGIOSGA030978, BGIOSGA030979, BGIOSGA030983, BGIOSGA030999, BGIOSGA031001, BGIOSGA031003, BGIOSGA031004, BGIOSGA031008, BGIOSGA031009, BGIOSGA031010, BGIOSGA031013, BGIOSGA031014,
BGIOSGA031015, BGIOSGA031017, BGIOSGA031019, BGIOSGA031020, BGIOSGA031023, BGIOSGA031024, BGIOSGA031025, BGIOSGA031027, BGIOSGA031029, BGIOSGA031030, BGIOSGA031031, BGIOSGA031033, BGIOSGA031034, BGIOSGA031035, BGIOSGA031036, BGIOSGA031037, BGIOSGA031042, BGIOSGA031047, BGIOSGA031048, BGIOSGA031049, BGIOSGA031050, BGIOSGA031053, BGIOSGA031054, BGIOSGA031055, BGIOSGA031056,
BGIOSGA031057, BGIOSGA031058, BGIOSGA031059, BGIOSGA031060, BGIOSGA031064, BGIOSGA031066, BGIOSGA031067, BGIOSGA031071, BGIOSGA031072, BGIOSGA031074, BGIOSGA031077, BGIOSGA031081, BGIOSGA031082, BGIOSGA031083, BGIOSGA031086, BGIOSGA031087, BGIOSGA031088, BGIOSGA031090, BGIOSGA031091, BGIOSGA031093, BGIOSGA031095, BGIOSGA031096, BGIOSGA031097, BGIOSGA031100, BGIOSGA031105,
BGIOSGA031106, BGIOSGA031108, BGIOSGA031109, BGIOSGA031113, BGIOSGA031118, BGIOSGA031120, BGIOSGA031122, BGIOSGA031124, BGIOSGA031127, BGIOSGA031128, BGIOSGA031130, BGIOSGA031132, BGIOSGA031133, BGIOSGA031141, BGIOSGA031142, BGIOSGA031143, BGIOSGA031144, BGIOSGA031145, BGIOSGA031147, BGIOSGA031148, BGIOSGA031151, BGIOSGA031153, BGIOSGA031154, BGIOSGA031155, BGIOSGA031156,
BGIOSGA031158, BGIOSGA031162, BGIOSGA031163, BGIOSGA031164, BGIOSGA031166, BGIOSGA031168, BGIOSGA031170, BGIOSGA031172, BGIOSGA031173, BGIOSGA031174, BGIOSGA031175, BGIOSGA031176, BGIOSGA031177, BGIOSGA031184, BGIOSGA031186, BGIOSGA031187, BGIOSGA031189, BGIOSGA031196, BGIOSGA031206, BGIOSGA031207, BGIOSGA031209, BGIOSGA031210, BGIOSGA031214, BGIOSGA031221, BGIOSGA031222,
BGIOSGA031227, BGIOSGA031231, BGIOSGA031233, BGIOSGA031234, BGIOSGA031239, BGIOSGA031240, BGIOSGA031241, BGIOSGA031243, BGIOSGA031244, BGIOSGA031249, BGIOSGA031250, BGIOSGA031252, BGIOSGA031254, BGIOSGA031257, BGIOSGA031261, BGIOSGA031263, BGIOSGA031265, BGIOSGA031268, BGIOSGA031277, BGIOSGA031281, BGIOSGA031289, BGIOSGA031290, BGIOSGA031297, BGIOSGA031298, BGIOSGA031299,
BGIOSGA031301, BGIOSGA031303, BGIOSGA031305, BGIOSGA031306, BGIOSGA031308, BGIOSGA031309, BGIOSGA031319, BGIOSGA031320, BGIOSGA031323, BGIOSGA031327, BGIOSGA031328, BGIOSGA031329, BGIOSGA031331, BGIOSGA031333, BGIOSGA031334, BGIOSGA031335, BGIOSGA031337, BGIOSGA031338, BGIOSGA031341, BGIOSGA031343, BGIOSGA031345, BGIOSGA031347, BGIOSGA031351, BGIOSGA031354, BGIOSGA031356,
BGIOSGA031363, BGIOSGA031365, BGIOSGA031367, BGIOSGA031368, BGIOSGA031373, BGIOSGA031374, BGIOSGA031375, BGIOSGA031376, BGIOSGA031381, BGIOSGA031382, BGIOSGA031384, BGIOSGA031387, BGIOSGA031388, BGIOSGA031389, BGIOSGA031392, BGIOSGA031394, BGIOSGA031395, BGIOSGA031396, BGIOSGA031397, BGIOSGA031398, BGIOSGA031399, BGIOSGA031400, BGIOSGA031402, BGIOSGA031404, BGIOSGA031408,
BGIOSGA031409, BGIOSGA031423, BGIOSGA031425, BGIOSGA031426, BGIOSGA031431, BGIOSGA031432, BGIOSGA031434, BGIOSGA031438, BGIOSGA031444, BGIOSGA031445, BGIOSGA031448, BGIOSGA031451, BGIOSGA031457, BGIOSGA031458, BGIOSGA031459, BGIOSGA031461, BGIOSGA031464, BGIOSGA031473, BGIOSGA031475, BGIOSGA031477, BGIOSGA031480, BGIOSGA031482, BGIOSGA031483, BGIOSGA031486, BGIOSGA031487,
BGIOSGA031489, BGIOSGA031490, BGIOSGA031497, BGIOSGA031498, BGIOSGA031500, BGIOSGA031505, BGIOSGA031522, BGIOSGA031526, BGIOSGA031527, BGIOSGA031530, BGIOSGA031533, BGIOSGA031534, BGIOSGA031537, BGIOSGA031538, BGIOSGA031542, BGIOSGA031544, BGIOSGA031548, BGIOSGA031549, BGIOSGA031552, BGIOSGA031555, BGIOSGA031556, BGIOSGA031558, BGIOSGA031559, BGIOSGA031563, BGIOSGA031564,
BGIOSGA031569, BGIOSGA031573, BGIOSGA031575, BGIOSGA031576, BGIOSGA031577, BGIOSGA031579, BGIOSGA031581, BGIOSGA031585, BGIOSGA031589, BGIOSGA031590, BGIOSGA031591, BGIOSGA031592, BGIOSGA031593, BGIOSGA031596, BGIOSGA031600, BGIOSGA031603, BGIOSGA031605, BGIOSGA031606, BGIOSGA031608, BGIOSGA031609, BGIOSGA031611, BGIOSGA031612, BGIOSGA031613, BGIOSGA031617, BGIOSGA031618,
BGIOSGA031619, BGIOSGA031620, BGIOSGA031621, BGIOSGA031622, BGIOSGA031623, BGIOSGA031624, BGIOSGA031626, BGIOSGA031630, BGIOSGA031631, BGIOSGA031633, BGIOSGA031634, BGIOSGA031635, BGIOSGA031649, BGIOSGA031650, BGIOSGA031651, BGIOSGA031655, BGIOSGA031656, BGIOSGA031657, BGIOSGA031659, BGIOSGA031660, BGIOSGA031661, BGIOSGA031662, BGIOSGA031664, BGIOSGA031667, BGIOSGA031670,
BGIOSGA031671, BGIOSGA031674, BGIOSGA031677, BGIOSGA031678, BGIOSGA031679, BGIOSGA031680, BGIOSGA031683, BGIOSGA031684, BGIOSGA031687, BGIOSGA031689, BGIOSGA031690, BGIOSGA031695, BGIOSGA031697, BGIOSGA031699, BGIOSGA031702, BGIOSGA031703, BGIOSGA031708, BGIOSGA031716, BGIOSGA031724, BGIOSGA031728, BGIOSGA031729, BGIOSGA031730, BGIOSGA031731, BGIOSGA031733, BGIOSGA031734,
BGIOSGA031735, BGIOSGA031737, BGIOSGA031745, BGIOSGA031746, BGIOSGA031748, BGIOSGA031749, BGIOSGA031752, BGIOSGA031754, BGIOSGA031755, BGIOSGA031758, BGIOSGA031761, BGIOSGA031763, BGIOSGA031764, BGIOSGA031765, BGIOSGA031766, BGIOSGA031767, BGIOSGA031769, BGIOSGA031770, BGIOSGA031772, BGIOSGA031776, BGIOSGA031777, BGIOSGA031778, BGIOSGA031779, BGIOSGA031780, BGIOSGA031781,
BGIOSGA031782, BGIOSGA031792, BGIOSGA031799, BGIOSGA031804, BGIOSGA031816, BGIOSGA031817, BGIOSGA031818, BGIOSGA031820, BGIOSGA031824, BGIOSGA031828, BGIOSGA031829, BGIOSGA031832, BGIOSGA031833, BGIOSGA031837, BGIOSGA031841, BGIOSGA031846, BGIOSGA031847, BGIOSGA031848, BGIOSGA031849, BGIOSGA031850, BGIOSGA031851, BGIOSGA031852, BGIOSGA031857, BGIOSGA031862, BGIOSGA031863,
BGIOSGA031865, BGIOSGA031868, BGIOSGA031873, BGIOSGA031877, BGIOSGA031878, BGIOSGA031881, BGIOSGA031882, BGIOSGA031884, BGIOSGA031888, BGIOSGA031891, BGIOSGA031892, BGIOSGA031897, BGIOSGA031898, BGIOSGA031899, BGIOSGA031904, BGIOSGA031906, BGIOSGA031910, BGIOSGA031913, BGIOSGA031915, BGIOSGA031916, BGIOSGA031923, BGIOSGA031926, BGIOSGA031928, BGIOSGA031931, BGIOSGA031934,
BGIOSGA031935, BGIOSGA031938, BGIOSGA031939, BGIOSGA031940, BGIOSGA031942, BGIOSGA031943, BGIOSGA031944, BGIOSGA031945, BGIOSGA031946, BGIOSGA031956, BGIOSGA031959, BGIOSGA031961, BGIOSGA031963, BGIOSGA031967, BGIOSGA031969, BGIOSGA031973, BGIOSGA031975, BGIOSGA031979, BGIOSGA031983, BGIOSGA031984, BGIOSGA031987, BGIOSGA031988, BGIOSGA031990, BGIOSGA031992, BGIOSGA031994,
BGIOSGA031995, BGIOSGA031996, BGIOSGA031998, BGIOSGA031999, BGIOSGA032000, BGIOSGA032002, BGIOSGA032004, BGIOSGA032010, BGIOSGA032011, BGIOSGA032012, BGIOSGA032013, BGIOSGA032014, BGIOSGA032029, BGIOSGA032030, BGIOSGA032032, BGIOSGA032036, BGIOSGA032037, BGIOSGA032041, BGIOSGA032042, BGIOSGA032043, BGIOSGA032048, BGIOSGA032049, BGIOSGA032052, BGIOSGA032059, BGIOSGA032060,
BGIOSGA032062, BGIOSGA032063, BGIOSGA032065, BGIOSGA032066, BGIOSGA032074, BGIOSGA032076, BGIOSGA032083, BGIOSGA032085, BGIOSGA032091, BGIOSGA032095, BGIOSGA032098, BGIOSGA032104, BGIOSGA032105, BGIOSGA032106, BGIOSGA032109, BGIOSGA032110, BGIOSGA032113, BGIOSGA032115, BGIOSGA032118, BGIOSGA032126, BGIOSGA032129, BGIOSGA032135, BGIOSGA032138, BGIOSGA032141, BGIOSGA032142,
BGIOSGA032146, BGIOSGA032149, BGIOSGA032152, BGIOSGA032153, BGIOSGA032158, BGIOSGA032160, BGIOSGA032161, BGIOSGA032162, BGIOSGA032164, BGIOSGA032165, BGIOSGA032169, BGIOSGA032179, BGIOSGA032183, BGIOSGA032185, BGIOSGA032196, BGIOSGA032204, BGIOSGA032205, BGIOSGA032207, BGIOSGA032211, BGIOSGA032212, BGIOSGA032219, BGIOSGA032220, BGIOSGA032222, BGIOSGA032226, BGIOSGA032228,
BGIOSGA032231, BGIOSGA032237, BGIOSGA032243, BGIOSGA032247, BGIOSGA032252, BGIOSGA032254, BGIOSGA032256, BGIOSGA032257, BGIOSGA032263, BGIOSGA032270, BGIOSGA032275, BGIOSGA032278, BGIOSGA032281, BGIOSGA032284, BGIOSGA032285, BGIOSGA032287, BGIOSGA032289, BGIOSGA032291, BGIOSGA032292, BGIOSGA032293, BGIOSGA032294, BGIOSGA032295, BGIOSGA032297, BGIOSGA032299, BGIOSGA032300,
BGIOSGA032303, BGIOSGA032304, BGIOSGA032313, BGIOSGA032315, BGIOSGA032319, BGIOSGA032321, BGIOSGA032330, BGIOSGA032331, BGIOSGA032333, BGIOSGA032339, BGIOSGA032351, BGIOSGA032354, BGIOSGA032359, BGIOSGA032360, BGIOSGA032370, BGIOSGA032371, BGIOSGA032373, BGIOSGA032377, BGIOSGA032378, BGIOSGA032380, BGIOSGA032381, BGIOSGA032385, BGIOSGA032386, BGIOSGA032387, BGIOSGA032389,
BGIOSGA032397, BGIOSGA032398, BGIOSGA032403, BGIOSGA032405, BGIOSGA032407, BGIOSGA032408, BGIOSGA032412, BGIOSGA032413, BGIOSGA032428, BGIOSGA032436, BGIOSGA032440, BGIOSGA032441, BGIOSGA032442, BGIOSGA032453, BGIOSGA032457, BGIOSGA032461, BGIOSGA032462, BGIOSGA032465, BGIOSGA032468, BGIOSGA032472, BGIOSGA032484, BGIOSGA032496, BGIOSGA032498, BGIOSGA032501, BGIOSGA032502,
BGIOSGA032507, BGIOSGA032512, BGIOSGA032513, BGIOSGA032515, BGIOSGA032517, BGIOSGA032518, BGIOSGA032522, BGIOSGA032529, BGIOSGA032530, BGIOSGA032534, BGIOSGA032535, BGIOSGA032536, BGIOSGA032538, BGIOSGA032543, BGIOSGA032546, BGIOSGA032547, BGIOSGA032549, BGIOSGA032551, BGIOSGA032552, BGIOSGA032555, BGIOSGA032560, BGIOSGA032562, BGIOSGA032567, BGIOSGA032571, BGIOSGA032573,
BGIOSGA032580, BGIOSGA032584, BGIOSGA032587, BGIOSGA032588, BGIOSGA032589, BGIOSGA032590, BGIOSGA032592, BGIOSGA032594, BGIOSGA032595, BGIOSGA032605, BGIOSGA032609, BGIOSGA032610, BGIOSGA032613, BGIOSGA032614, BGIOSGA032620, BGIOSGA032621, BGIOSGA032624, BGIOSGA032626, BGIOSGA032629, BGIOSGA032635, BGIOSGA032638, BGIOSGA032640, BGIOSGA032642, BGIOSGA032649, BGIOSGA032656,
BGIOSGA032657, BGIOSGA032665, BGIOSGA032666, BGIOSGA032668, BGIOSGA032670, BGIOSGA032672, BGIOSGA032674, BGIOSGA032676, BGIOSGA032679, BGIOSGA032682, BGIOSGA032684, BGIOSGA032685, BGIOSGA032690, BGIOSGA032691, BGIOSGA032692, BGIOSGA032695, BGIOSGA032696, BGIOSGA032697, BGIOSGA032702, BGIOSGA032703, BGIOSGA032704, BGIOSGA032705, BGIOSGA032709, BGIOSGA032718, BGIOSGA032727,
BGIOSGA032729, BGIOSGA032730, BGIOSGA032735, BGIOSGA032738, BGIOSGA032742, BGIOSGA032744, BGIOSGA032745, BGIOSGA032746, BGIOSGA032759, BGIOSGA032760, BGIOSGA032762, BGIOSGA032764, BGIOSGA032767, BGIOSGA032773, BGIOSGA032778, BGIOSGA032782, BGIOSGA032789, BGIOSGA032790, BGIOSGA032792, BGIOSGA032795, BGIOSGA032796, BGIOSGA032797, BGIOSGA032798, BGIOSGA032802, BGIOSGA032803,
BGIOSGA032810, BGIOSGA032811, BGIOSGA032813, BGIOSGA032814, BGIOSGA032815, BGIOSGA032817, BGIOSGA032819, BGIOSGA032820, BGIOSGA032822, BGIOSGA032823, BGIOSGA032824, BGIOSGA032825, BGIOSGA032826, BGIOSGA032827, BGIOSGA032829, BGIOSGA032830, BGIOSGA032831, BGIOSGA032833, BGIOSGA032836, BGIOSGA032838, BGIOSGA032846, BGIOSGA032849, BGIOSGA032850, BGIOSGA032854, BGIOSGA032856,
BGIOSGA032869, BGIOSGA032870, BGIOSGA032871, BGIOSGA032872, BGIOSGA032873, BGIOSGA032876, BGIOSGA032877, BGIOSGA032879, BGIOSGA032880, BGIOSGA032882, BGIOSGA032883, BGIOSGA032885, BGIOSGA032886, BGIOSGA032887, BGIOSGA032888, BGIOSGA032889, BGIOSGA032890, BGIOSGA032893, BGIOSGA032895, BGIOSGA032897, BGIOSGA032900, BGIOSGA032904, BGIOSGA032908, BGIOSGA032910, BGIOSGA032912,
BGIOSGA032925, BGIOSGA032927, BGIOSGA032930, BGIOSGA032931, BGIOSGA032934, BGIOSGA032935, BGIOSGA032939, BGIOSGA032947, BGIOSGA032948, BGIOSGA032955, BGIOSGA032956, BGIOSGA032957, BGIOSGA032959, BGIOSGA032961, BGIOSGA032966, BGIOSGA032969, BGIOSGA032970, BGIOSGA032971, BGIOSGA032976, BGIOSGA032979, BGIOSGA032980, BGIOSGA032981, BGIOSGA032985, BGIOSGA032986, BGIOSGA032989,
BGIOSGA032990, BGIOSGA032995, BGIOSGA032996, BGIOSGA032997, BGIOSGA032999, BGIOSGA033005, BGIOSGA033007, BGIOSGA033010, BGIOSGA033011, BGIOSGA033014, BGIOSGA033017, BGIOSGA033018, BGIOSGA033020, BGIOSGA033021, BGIOSGA033025, BGIOSGA033026, BGIOSGA033027, BGIOSGA033029, BGIOSGA033031, BGIOSGA033032, BGIOSGA033033, BGIOSGA033034, BGIOSGA033036, BGIOSGA033040, BGIOSGA033043,
BGIOSGA033044, BGIOSGA033046, BGIOSGA033047, BGIOSGA033048, BGIOSGA033053, BGIOSGA033055, BGIOSGA033058, BGIOSGA033068, BGIOSGA033072, BGIOSGA033073, BGIOSGA033074, BGIOSGA033075, BGIOSGA033076, BGIOSGA033077, BGIOSGA033083, BGIOSGA033085, BGIOSGA033086, BGIOSGA033087, BGIOSGA033089, BGIOSGA033090, BGIOSGA033094, BGIOSGA033097, BGIOSGA033098, BGIOSGA033099, BGIOSGA033102,
BGIOSGA033104, BGIOSGA033105, BGIOSGA033106, BGIOSGA033111, BGIOSGA033112, BGIOSGA033114, BGIOSGA033116, BGIOSGA033117, BGIOSGA033118, BGIOSGA033123, BGIOSGA033128, BGIOSGA033133, BGIOSGA033137, BGIOSGA033141, BGIOSGA033143, BGIOSGA033144, BGIOSGA033146, BGIOSGA033149, BGIOSGA033156, BGIOSGA033158, BGIOSGA033162, BGIOSGA033163, BGIOSGA033164, BGIOSGA033165, BGIOSGA033168,
BGIOSGA033169, BGIOSGA033171, BGIOSGA033174, BGIOSGA033179, BGIOSGA033182, BGIOSGA033186, BGIOSGA033187, BGIOSGA033188, BGIOSGA033189, BGIOSGA033193, BGIOSGA033195, BGIOSGA033196, BGIOSGA033197, BGIOSGA033200, BGIOSGA033203, BGIOSGA033204, BGIOSGA033209, BGIOSGA033210, BGIOSGA033215, BGIOSGA033216, BGIOSGA033217, BGIOSGA033219, BGIOSGA033220, BGIOSGA033222, BGIOSGA033224,
BGIOSGA033225, BGIOSGA033226, BGIOSGA033228, BGIOSGA033230, BGIOSGA033232, BGIOSGA033233, BGIOSGA033235, BGIOSGA033237, BGIOSGA033239, BGIOSGA033240, BGIOSGA033241, BGIOSGA033247, BGIOSGA033248, BGIOSGA033249, BGIOSGA033250, BGIOSGA033251, BGIOSGA033252, BGIOSGA033255, BGIOSGA033256, BGIOSGA033257, BGIOSGA033258, BGIOSGA033261, BGIOSGA033263, BGIOSGA033265, BGIOSGA033267,
BGIOSGA033270, BGIOSGA033271, BGIOSGA033273, BGIOSGA033274, BGIOSGA033276, BGIOSGA033277, BGIOSGA033279, BGIOSGA033283, BGIOSGA033284, BGIOSGA033285, BGIOSGA033288, BGIOSGA033289, BGIOSGA033290, BGIOSGA033291, BGIOSGA033293, BGIOSGA033296, BGIOSGA033297, BGIOSGA033299, BGIOSGA033301, BGIOSGA033302, BGIOSGA033303, BGIOSGA033305, BGIOSGA033307, BGIOSGA033308, BGIOSGA033309,
BGIOSGA033310, BGIOSGA033311, BGIOSGA033323, BGIOSGA033324, BGIOSGA033340, BGIOSGA033345, BGIOSGA033348, BGIOSGA033350, BGIOSGA033352, BGIOSGA033353, BGIOSGA033354, BGIOSGA033355, BGIOSGA033356, BGIOSGA033357, BGIOSGA033358, BGIOSGA033360, BGIOSGA033362, BGIOSGA033363, BGIOSGA033365, BGIOSGA033370, BGIOSGA033374, BGIOSGA033377, BGIOSGA033385, BGIOSGA033386, BGIOSGA033387,
BGIOSGA033394, BGIOSGA033395, BGIOSGA033396, BGIOSGA033399, BGIOSGA033400, BGIOSGA033401, BGIOSGA033402, BGIOSGA033403, BGIOSGA033407, BGIOSGA033408, BGIOSGA033409, BGIOSGA033410, BGIOSGA033411, BGIOSGA033414, BGIOSGA033415, BGIOSGA033417, BGIOSGA033418, BGIOSGA033419, BGIOSGA033420, BGIOSGA033422, BGIOSGA033423, BGIOSGA033424, BGIOSGA033425, BGIOSGA033426, BGIOSGA033427,
BGIOSGA033431, BGIOSGA033432, BGIOSGA033434, BGIOSGA033436, BGIOSGA033437, BGIOSGA033438, BGIOSGA033440, BGIOSGA033445, BGIOSGA033448, BGIOSGA033449, BGIOSGA033451, BGIOSGA033452, BGIOSGA033453, BGIOSGA033454, BGIOSGA033455, BGIOSGA033456, BGIOSGA033457, BGIOSGA033459, BGIOSGA033460, BGIOSGA033461, BGIOSGA033465, BGIOSGA033466, BGIOSGA033467, BGIOSGA033468, BGIOSGA033469,
BGIOSGA033471, BGIOSGA033473, BGIOSGA033478, BGIOSGA033479, BGIOSGA033480, BGIOSGA033483, BGIOSGA033485, BGIOSGA033486, BGIOSGA033487, BGIOSGA033488, BGIOSGA033489, BGIOSGA033490, BGIOSGA033492, BGIOSGA033493, BGIOSGA033495, BGIOSGA033496, BGIOSGA033500, BGIOSGA033509, BGIOSGA033514, BGIOSGA033516, BGIOSGA033518, BGIOSGA033521, BGIOSGA033524, BGIOSGA033529, BGIOSGA033530,
BGIOSGA033535, BGIOSGA033550, BGIOSGA033554, BGIOSGA033556, BGIOSGA033560, BGIOSGA033561, BGIOSGA033563, BGIOSGA033568, BGIOSGA033571, BGIOSGA033572, BGIOSGA033588, BGIOSGA033599, BGIOSGA033600, BGIOSGA033602, BGIOSGA033603, BGIOSGA033608, BGIOSGA033609, BGIOSGA033612, BGIOSGA033614, BGIOSGA033615, BGIOSGA033616, BGIOSGA033626, BGIOSGA033627, BGIOSGA033633, BGIOSGA033634,
BGIOSGA033644, BGIOSGA033645, BGIOSGA033656, BGIOSGA033659, BGIOSGA033662, BGIOSGA033663, BGIOSGA033668, BGIOSGA033671, BGIOSGA033673, BGIOSGA033689, BGIOSGA033701, BGIOSGA033704, BGIOSGA033705, BGIOSGA033706, BGIOSGA033707, BGIOSGA033710, BGIOSGA033712, BGIOSGA033713, BGIOSGA033719, BGIOSGA033720, BGIOSGA033722, BGIOSGA033723, BGIOSGA033729, BGIOSGA033730, BGIOSGA033732,
BGIOSGA033733, BGIOSGA033734, BGIOSGA033738, BGIOSGA033739, BGIOSGA033741, BGIOSGA033743, BGIOSGA033746, BGIOSGA033747, BGIOSGA033749, BGIOSGA033750, BGIOSGA033751, BGIOSGA033752, BGIOSGA033759, BGIOSGA033763, BGIOSGA033765, BGIOSGA033769, BGIOSGA033770, BGIOSGA033771, BGIOSGA033772, BGIOSGA033773, BGIOSGA033775, BGIOSGA033786, BGIOSGA033788, BGIOSGA033798, BGIOSGA033800,
BGIOSGA033801, BGIOSGA033802, BGIOSGA033805, BGIOSGA033806, BGIOSGA033810, BGIOSGA033811, BGIOSGA033814, BGIOSGA033818, BGIOSGA033820, BGIOSGA033821, BGIOSGA033822, BGIOSGA033824, BGIOSGA033825, BGIOSGA033828, BGIOSGA033829, BGIOSGA033832, BGIOSGA033833, BGIOSGA033834, BGIOSGA033835, BGIOSGA033837, BGIOSGA033838, BGIOSGA033840, BGIOSGA033841, BGIOSGA033843, BGIOSGA033846,
BGIOSGA033847, BGIOSGA033848, BGIOSGA033851, BGIOSGA033852, BGIOSGA033853, BGIOSGA033857, BGIOSGA033858, BGIOSGA033861, BGIOSGA033864, BGIOSGA033867, BGIOSGA033870, BGIOSGA033872, BGIOSGA033875, BGIOSGA033876, BGIOSGA033877, BGIOSGA033878, BGIOSGA033882, BGIOSGA033883, BGIOSGA033884, BGIOSGA033885, BGIOSGA033888, BGIOSGA033891, BGIOSGA033892, BGIOSGA033893, BGIOSGA033896,
BGIOSGA033898, BGIOSGA033900, BGIOSGA033901, BGIOSGA033903, BGIOSGA033906, BGIOSGA033907, BGIOSGA033910, BGIOSGA033915, BGIOSGA033916, BGIOSGA033917, BGIOSGA033926, BGIOSGA033928, BGIOSGA033932, BGIOSGA033933, BGIOSGA033934, BGIOSGA033936, BGIOSGA033940, BGIOSGA033942, BGIOSGA033955, BGIOSGA033957, BGIOSGA033959, BGIOSGA033962, BGIOSGA033978, BGIOSGA033979, BGIOSGA033980,
BGIOSGA033981, BGIOSGA033982, BGIOSGA033987, BGIOSGA033988, BGIOSGA033990, BGIOSGA033992, BGIOSGA033994, BGIOSGA033995, BGIOSGA034002, BGIOSGA034006, BGIOSGA034016, BGIOSGA034017, BGIOSGA034022, BGIOSGA034024, BGIOSGA034025, BGIOSGA034031, BGIOSGA034035, BGIOSGA034039, BGIOSGA034044, BGIOSGA034046, BGIOSGA034047, BGIOSGA034048, BGIOSGA034049, BGIOSGA034050, BGIOSGA034051,
BGIOSGA034053, BGIOSGA034065, BGIOSGA034068, BGIOSGA034069, BGIOSGA034081, BGIOSGA034082, BGIOSGA034083, BGIOSGA034087, BGIOSGA034088, BGIOSGA034092, BGIOSGA034093, BGIOSGA034099, BGIOSGA034107, BGIOSGA034108, BGIOSGA034111, BGIOSGA034112, BGIOSGA034113, BGIOSGA034120, BGIOSGA034131, BGIOSGA034142, BGIOSGA034143, BGIOSGA034146, BGIOSGA034150, BGIOSGA034158, BGIOSGA034164,
BGIOSGA034165, BGIOSGA034171, BGIOSGA034174, BGIOSGA034177, BGIOSGA034178, BGIOSGA034181, BGIOSGA034192, BGIOSGA034193, BGIOSGA034195, BGIOSGA034197, BGIOSGA034201, BGIOSGA034204, BGIOSGA034205, BGIOSGA034206, BGIOSGA034210, BGIOSGA034214, BGIOSGA034216, BGIOSGA034217, BGIOSGA034218, BGIOSGA034220, BGIOSGA034222, BGIOSGA034226, BGIOSGA034227, BGIOSGA034229, BGIOSGA034231,
BGIOSGA034240, BGIOSGA034241, BGIOSGA034243, BGIOSGA034246, BGIOSGA034250, BGIOSGA034255, BGIOSGA034260, BGIOSGA034266, BGIOSGA034267, BGIOSGA034274, BGIOSGA034278, BGIOSGA034279, BGIOSGA034281, BGIOSGA034282, BGIOSGA034284, BGIOSGA034292, BGIOSGA034293, BGIOSGA034295, BGIOSGA034311, BGIOSGA034316, BGIOSGA034323, BGIOSGA034330, BGIOSGA034332, BGIOSGA034339, BGIOSGA034341
